# Cell wall organisation > cellulose > cellulose synthase complex (CSC) > CSC components > class-A endo-1,4-beta-glucanase (KOR)

Organism: Physcomitrium patens
Source: MapMan bin assignment (PLAZA 5.0)

Genes assigned to this bin (5):
LOC112280585, LOC112281098, LOC112282068, LOC112285287, LOC112293326

Identifier: 21.1.1.1.2
Parent bin: Cell wall organisation > cellulose > cellulose synthase complex (CSC) > CSC components
